costunolide biosynthesis

Organism: Manihot esculenta
Source: CassavaCyc table of unknown date (computationally predicted pathway/genome database)
The source copy stores no step order; order and directions below are inferred from shared metabolites.

Identifier: PWY-6540
Pathway class: Sesquiterpene Lactone Biosynthesis
Expected taxonomic range: Viridiplantae; cellular organisms
Expected taxonomic range: Viridiplantae; cellular organisms
References: PMID 12127586, 12011356, 11299372, 20351109

Summary (from the reference record of this pathway):
Chicory roots contain a number of bitter-tasting compounds called sesquiterpene lactones which are postulated to originate from a common germacranolide, (+)-costunolide. Sesquiterpenoid lactones are a major class of plant secondary metabolites mainly found in Asteraceae. The sesquiterpene lactones in chicory act as antifeedants towards insects and also suspected to act as antifungal and antibacterial agents. Several thousand sesquiterpenoid lactones are known, all of them contain either guaiane, eudesmane, or a germacrane structure of which (+)-costunolide is structurally the simplest and is generally accepted as the parent compound of guaianolides, eudesmanolides, or germacranolides [PMID 12011356]. Cichorium intybus roots are baked, ground and used as a coffee additive or substitute during times of coffee unavailability. Chicory leaves are used in Mediterranean cuisine, known as Belgium endive or French endive. Most of the enzymatic steps of costunolide biosynthesis I have been experimentally proven, and the cloning of the respective genes are underway [PMID 12011356], [PMID 11299372]. In Chicory the most abundant lactones are guaianolides called lactucin and lactucopicrin. The biosynthesis of lactucin is suggested to occur via the (+)-costunolide pathway. costunolide biosynthesis II pathway differs from costunolide biosynthesis I as three of its steps are catalyzed by the same enzyme namely, germacrene A oxidase (GAO1). This pathway is evolutionarily conserved in the three main subfamilies of Asteraceae as well as the basal phyllogenetic species; Barnadesia spinosa. The authors demonstrated the capacity of GAO1 enzymes to catalyze the non-natural substrate amphordiene to artemisinic acid. The amorphodiene oxidase enzyme showed little activity towards the oxidation of germacrene A, indicating that the ancestral GAO1 retained catalytic plasticity, where as the diverged AMO1 had lost that capacity [PMID 20351109].

Reactions in order:
1. (2E,6E)-farnesyl diphosphate => (+)-(R)-germacrene-A + diphosphate (EC 4.2.3.23; RXN-11527)
   enzyme: germacrene A synthase, encoded by Manes.02G086200, Manes.08G138400, Manes.18G102000
2. (+)-(R)-germacrene-A + dioxygen + a reduced [NADPH-hemoprotein reductase] => germacra-1(10),4,11(13)-trien-12-ol + H2O + an oxidized [NADPH-hemoprotein reductase] (RXN-8962)
   enzyme: germacrene A oxidase, encoded by Manes.06G111700
3. germacra-1(10),4,11(13)-trien-12-ol + a reduced [NADPH-hemoprotein reductase] + dioxygen => germacra-1(10),4,11(13)-trien-12-al + an oxidized [NADPH-hemoprotein reductase] + 2 H2O (RXN-8969)
   enzyme: germacrene A alcohol dehydrogenase, encoded by Manes.06G111700
4. germacra-1(10),4,11(13)-trien-12-al + dioxygen + a reduced [NADPH-hemoprotein reductase] => germacrene acid + an oxidized [NADPH-hemoprotein reductase] + H2O + H+ (RXN-8970)
   enzyme: germacrene A alcohol dehydrogenase, encoded by Manes.06G111700
5. germacrene acid + a reduced [NADPH-hemoprotein reductase] + dioxygen => 8β-hydroxy-germacra-1(10),4,11(13)-trien-12-oate + an oxidized [NADPH-hemoprotein reductase] + H2O (EC 1.14.14.168; RXN-15460)
   no enzyme is linked to this step in the database
6. 8β-hydroxy-germacra-1(10),4,11(13)-trien-12-oate => costunolide (RXN-15461)
   no enzyme is linked to this step in the database
7. germacrene acid + a reduced [NADPH-hemoprotein reductase] + dioxygen => 6α-hydroxy-germacra-1(10),4,11(13)-trien-12-oate + an oxidized [NADPH-hemoprotein reductase] + H2O (RXN-15458)
   enzyme: germacrene A acid 6-hydroxylase, encoded by Manes.01G010600, Manes.13G060400
   follows step 4
8. 6α-hydroxy-germacra-1(10),4,11(13)-trien-12-oate + H+ => costunolide + H2O (RXN-15459; spontaneous)
9. germacrene acid + dioxygen + a reduced [NADPH-hemoprotein reductase] + H+ => costunolide + 2 H2O + an oxidized [NADPH-hemoprotein reductase] (EC 1.14.14.150; RXN-8971)
   enzyme: costunolide synthase, encoded by Manes.01G010600, Manes.13G060400, Manes.14G058000
   follows step 4

Genes (7): Manes.02G086200, Manes.08G138400, Manes.18G102000, Manes.06G111700, Manes.01G010600, Manes.13G060400, Manes.14G058000
